Organism: Musa acuminata
Source: MapMan bin assignment (PLAZA 5.0)

Component (2):
Ma03_g20940, Ma08_g18080

Regulator component (5):
Ma01_g07220 Ma01_g23500 Ma03_g32970 Ma08_g05600 Ma11_g10150

MapMan bin: Protein homeostasis > ubiquitin-proteasome system > ubiquitin-fold protein conjugation > Cullin-based ubiquitylation complexes > CUL4-DDB1 E3 ubiquitin ligase complexes > substrate adaptor activities > COP1-SPA substrate adaptor subcomplex
Identifier: 19.2.2.8.3.4.4
Parent bin: Protein homeostasis > ubiquitin-proteasome system > ubiquitin-fold protein conjugation > Cullin-based ubiquitylation complexes > CUL4-DDB1 E3 ubiquitin ligase complexes > substrate adaptor activities
Child terms with annotated genes: Protein homeostasis > ubiquitin-proteasome system > ubiquitin-fold protein conjugation > Cullin-based ubiquitylation complexes > CUL4-DDB1 E3 ubiquitin ligase complexes > substrate adaptor activities > COP1-SPA substrate adaptor subcomplex > component COP1 (2); Protein homeostasis > ubiquitin-proteasome system > ubiquitin-fold protein conjugation > Cullin-based ubiquitylation complexes > CUL4-DDB1 E3 ubiquitin ligase complexes > substrate adaptor activities > COP1-SPA substrate adaptor subcomplex > regulator component SPA (5)
